Valine, leucine and isoleucine degradation - Methanosphaera sp. ISO3-F5
KEGG pathway meis00280
Organism: Methanosphaera sp. ISO3-F5 (Prokaryotes > Archaea > Methanobacteriota > Methanosphaera)
Genes are placed on KEGG's reference pathway by orthology. The organism may not use every step.
Class: Metabolism > Amino acid metabolism

[Reactions]
- L-Leucine <=> 4-Methyl-2-oxopentanoate. L-Leucine + 2-Oxoglutarate <=> 4-Methyl-2-oxopentanoate + L-Glutamate (R01090, EC 2.6.1.42). Catalysed by branched-chain amino acid aminotransferase: PXD04_03750.
- Enzyme N6-(dihydrolipoyl)lysine => Enzyme N6-(lipoyl)lysine. Enzyme N6-(dihydrolipoyl)lysine + NAD+ <=> Enzyme N6-(lipoyl)lysine + NADH + H+ (R07618, EC 1.8.1.4). Catalysed by dihydrolipoyl dehydrogenase: PXD04_02245.
- Acetyl-CoA <=> Acetoacetyl-CoA. 2 Acetyl-CoA <=> CoA + Acetoacetyl-CoA (R00238, EC 2.3.1.9). Catalysed by acetyl-CoA C-acetyltransferase: PXD04_04400.
- Acetyl-CoA + Acetoacetyl-CoA => (S)-3-Hydroxy-3-methylglutaryl-CoA. (S)-3-Hydroxy-3-methylglutaryl-CoA + CoA <=> Acetyl-CoA + H2O + Acetoacetyl-CoA (R01978, EC 2.3.3.10). Catalysed by hydroxymethylglutaryl-CoA synthase: PXD04_04405.
- L-Valine <=> 3-Methyl-2-oxobutanoic acid. L-Valine + 2-Oxoglutarate <=> 3-Methyl-2-oxobutanoic acid + L-Glutamate (R01214, EC 2.6.1.42). Catalysed by branched-chain amino acid aminotransferase: PXD04_03750.
- L-Isoleucine <=> (S)-3-Methyl-2-oxopentanoic acid. L-Isoleucine + 2-Oxoglutarate <=> (S)-3-Methyl-2-oxopentanoic acid + L-Glutamate (R02199, EC 2.6.1.42). Catalysed by branched-chain amino acid aminotransferase: PXD04_03750.
